Organism: Tarenaya hassleriana
Source: MapMan bin assignment (PLAZA 5.0)

Genes assigned to this bin (2):
- THA.LOC104810778
- THA.LOC104814877

MapMan bin: Chromatin organisation > DNA methylation > cytosine methylation reader activities > methylation reader (MBD5-6)
Identifier: 12.5.4.2
Parent bin: Chromatin organisation > DNA methylation > cytosine methylation reader activities
